UDP-N-acetyl-alpha-D-glucosamine biosynthesis in Penicillium digitatum PHI26

Class: Nucleotide-sugar biosynthesis. Proteins placed by automatic annotation (unreviewed entries).

Sub-pathway: N-acetyl-alpha-D-glucosamine 1-phosphate from alpha-D-glucosamine 6-phosphate (route I)
Step 1 of 2: glucosamine-phosphate N-acetyltransferase (EC 2.3.1.4). Genes: PDIG_27450 (K9G348)
  D-glucosamine 6-phosphate + acetyl-CoA = N-acetyl-D-glucosamine 6-phosphate + CoA + H(+) [RHEA:10292]
Step 2 of 2: phosphoacetylglucosamine mutase (EC 5.4.2.3). Genes: PDIG_59750 (K9G9D1)
  N-acetyl-alpha-D-glucosamine 1-phosphate = N-acetyl-D-glucosamine 6-phosphate [RHEA:23804]

Sub-pathway: alpha-D-glucosamine 6-phosphate from D-fructose 6-phosphate
Step 1 of 1: glutamine--fructose-6-phosphate transaminase (isomerizing) (EC 2.6.1.16). Genes: PDIG_58610 (K9FKQ3)
  D-fructose 6-phosphate + L-glutamine = D-glucosamine 6-phosphate + L-glutamate [RHEA:13237]

Not placed at a step:
Other members. Genes: PDIG_07220 (K9GCM2)
